# Benzoate degradation - Desulfofustis limnaeus
KEGG pathway dlm00362
Organism: Desulfofustis limnaeus (Prokaryotes > Bacteria > Thermodesulfobacteriota > Desulfofustis)
Genes are placed on KEGG's reference pathway by orthology. The organism may not use every step.
Class: Metabolism > Xenobiotics biodegradation and metabolism

Reactions:
* 2-Oxo-2,3-dihydrofuran-5-acetate => 3-Oxoadipate. 2-Oxo-2,3-dihydrofuran-5-acetate + H2O <=> 3-Oxoadipate (R02991, EC 3.1.1.24). Catalysed by 3-oxoadipate enol-lactonase: pcaD (DPPLL_09090).
* 2-Hydroxymuconate <=> gamma-Oxalocrotonate (R03966, EC 5.3.2.6). Catalysed by 4-oxalocrotonate tautomerase: DPPLL_29070.
* 3-Oxoadipyl-CoA => Succinyl-CoA + Acetyl-CoA. Succinyl-CoA + Acetyl-CoA <=> CoA + 3-Oxoadipyl-CoA (R00829, EC 2.3.1.16). Catalysed by acetyl-CoA acyltransferase: DPPLL_26810.
* 2-Carboxy-2,5-dihydro-5-oxofuran-2-acetate <=> 2-Oxo-2,3-dihydrofuran-5-acetate. 2-Carboxy-2,5-dihydro-5-oxofuran-2-acetate <=> 2-Oxo-2,3-dihydrofuran-5-acetate + CO2 (R03470, EC 4.1.1.44). Catalysed by 4-carboxymuconolactone decarboxylase: DPPLL_05850.
* 3-Hydroxypimeloyl-CoA => 3-Oxopimeloyl-CoA. 3-Hydroxypimeloyl-CoA + NAD+ <=> 3-Oxopimeloyl-CoA + NADH + H+ (R05305, EC 1.1.1.35). Catalysed by 3-hydroxyacyl-CoA dehydrogenase: DPPLL_26820.
* 3-Oxopimeloyl-CoA => Glutaryl-CoA. 3-Oxopimeloyl-CoA + CoA <=> Glutaryl-CoA + Acetyl-CoA (R05586, EC 2.3.1.16). Catalysed by acetyl-CoA acyltransferase: DPPLL_26810.
* Glutaryl-CoA => Crotonoyl-CoA. Glutaryl-CoA + Electron-transferring flavoprotein <=> Crotonoyl-CoA + Reduced electron-transferring flavoprotein + CO2 (R02488, EC 1.3.8.6). Catalysed by glutaryl-CoA dehydrogenase: DPPLL_26890.
* (S)-3-Hydroxybutanoyl-CoA => Acetoacetyl-CoA. (S)-3-Hydroxybutanoyl-CoA + NADP+ <=> Acetoacetyl-CoA + NADPH + H+ (R01976, EC 1.1.1.157). Catalysed by 3-hydroxybutyryl-CoA dehydrogenase: DPPLL_33180.
* Acetoacetyl-CoA => Acetyl-CoA. 2 Acetyl-CoA <=> CoA + Acetoacetyl-CoA (R00238, EC 2.3.1.16, 2.3.1.9). Catalysed by acetyl-CoA C-acetyltransferase: DPPLL_33190; acetyl-CoA acyltransferase: DPPLL_26810.
* Glutaconyl-1-CoA => Crotonoyl-CoA. Glutaconyl-1-CoA <=> Crotonoyl-CoA + CO2 (R03028, EC 1.3.8.6, 7.2.4.5). Catalysed by carboxybiotin decarboxylase: DPPLL_27290, DPPLL_34210; glutaconyl-CoA/methylmalonyl-CoA decarboxylase subunit gamma: DPPLL_27300; glutaconyl-CoA/methylmalonyl-CoA decarboxylase subunit delta: DPPLL_27310.
